Organism: Ignelater luminosus. Proteins placed by automatic annotation (unreviewed entries).

Sub-pathway: L-kynurenine from L-tryptophan
Step 1 of 2: tryptophan 2,3-dioxygenase (EC 1.13.11.11). Genes: ILUMI_05605 (A0A8K0GG78)
  L-tryptophan + O2 = N-formyl-L-kynurenine [RHEA:24536]
Step 2 of 2: arylformamidase (EC 3.5.1.9). Genes: ILUMI_22007 (A0A8K0CB04)
  N-formyl-L-kynurenine + H2O = L-kynurenine + formate + H(+) [RHEA:13009]

Pathway: L-tryptophan degradation via kynurenine pathway (amino-acid degradation) in Ignelater luminosus.
